Citric Acid Cycle in Tenacibaculum maritimum NBRC 15946 NCIMB 2154
Subsystem of EMBL GEMs Tenacibaculum maritimum NBRC 15946 NCIMB 2154, a genome-scale metabolic model of Tenacibaculum maritimum NBRC 15946 NCIMB 2154. It holds 11 reactions and 12 genes.
The model file names no subsystems; reactions are grouped by the subsystem or pathway that their identifiers have in BiGG, VMH, KEGG or MetaCyc, so a group may be only a fragment of its pathway.

reaction | equation | compartment | EC | gene rule | PMID
Oxoglutarate dehydrogenase (dihydrolipoamide S-succinyltransferase) | Coenzyme A + S Succinyldihydrolipoamide -> Succinyl-CoA + Dihydrolipoamide | cytosol | 2.3.1.61 | WP_024740004.1 or WP_038025528.1 | -
Succinyl-CoA synthetase (ADP-forming) | ATP + Coenzyme A + Succinate <-> ADP + Phosphate + Succinyl-CoA | cytosol | 6.2.1.5 | WP_024740830.1 and WP_024742157.1 | -
Fumarase | Fumarate + H2O <-> L-Malate | cytosol | 4.2.1.2 | WP_024739970.1 | -
Malate dehydrogenase | L-Malate + Nicotinamide adenine dinucleotide <-> H+ + Nicotinamide adenine dinucleotide - reduced + Oxaloacetate | cytosol | 1.1.1.37 | WP_024741655.1 | -
Citrate synthase | Acetyl-CoA + H2O + Oxaloacetate -> Citrate + Coenzyme A + H+ | cytosol | 2.3.3.3 | WP_024740640.1 | -
Aconitase | Citrate <-> Isocitrate | cytosol | 4.2.1.3 | WP_024742169.1 | -
Aconitase (half-reaction B, Isocitrate hydro-lyase) | Cis-Aconitate + H2O <-> Isocitrate | cytosol | 4.2.1.3 | WP_024742169.1 | -
Isocitrate dehydrogenase (NADP) | Isocitrate + Nicotinamide adenine dinucleotide phosphate <-> 2-Oxoglutarate + CO2 + Nicotinamide adenine dinucleotide phosphate - reduced | cytosol | 1.1.1.42 | WP_024742230.1 | -
2-Oxogluterate dehydrogenase | 2-Oxoglutarate + Coenzyme A + Nicotinamide adenine dinucleotide -> CO2 + Nicotinamide adenine dinucleotide - reduced + Succinyl-CoA | cytosol | 2.3.1.61 | WP_024741051.1 and WP_024741816.1 and WP_038025528.1 | -
2 oxoglutarate decarboxylase | 2-Oxoglutarate + H+ -> CO2 + Succinic semialdehyde | cytosol | 4.1.1.71 | WP_024740656.1 | -
Aconitase (half-reaction A, Citrate hydro-lyase) | Citrate <-> Cis-Aconitate + H2O | cytosol | 4.2.1.3 | WP_024742169.1 | -

Genes: WP_024742169.1, WP_024740004.1, WP_038025528.1, WP_024741051.1, WP_024741816.1, WP_024740640.1, WP_024739970.1, WP_024742230.1, WP_024741655.1, WP_024740656.1, WP_024740830.1, WP_024742157.1